Dimethylallyl diphosphate biosynthesis in Penicillium griseofulvum

Class: Isoprenoid biosynthesis. Proteins placed by automatic annotation (unreviewed entries).

Sub-pathway: dimethylallyl diphosphate from isopentenyl diphosphate
Step 1 of 1: isopentenyl-diphosphate Delta-isomerase (EC 5.3.3.2). Genes: PGRI_081460 (A0A135LV96)
  isopentenyl diphosphate = dimethylallyl diphosphate [RHEA:23284]
